# Coenzyme metabolism > chlorophyll metabolism > chlorophyll biosynthesis > protochlorophyllide oxidoreductase (POR) activities > light-independent POR complex > component CHL-N

Organism: Selaginella moellendorffii
Source: MapMan bin assignment (PLAZA 5.0)

Genes assigned to this bin (1):
- SMO086G0060

Identifier: 7.13.1.4.3.3
Parent bin: Coenzyme metabolism > chlorophyll metabolism > chlorophyll biosynthesis > protochlorophyllide oxidoreductase (POR) activities > light-independent POR complex
